One subsystem of EMBL GEMs Sediminibacillus albus CGMCC 1 6502, a genome-scale metabolic model of Sediminibacillus albus CGMCC 1 6502: 4 reactions and 1 gene.
The model file names no subsystems; reactions are grouped by the subsystem or pathway that their identifiers have in BiGG, VMH, KEGG or MetaCyc, so a group may be only a fragment of its pathway.

1. 4 hydroxyphenylacetate 3 monooxygenase FADH2, EC 1.14.14.9
   FADH2 + O2 + 4-Hydroxyphenylacetate -> FAD + H2O + 3-4-Dihydroxyphenylacetate  (cytosol)

2. 3 4 dihydroxyphenylacetate 2 3 dioxygenase, EC 1.13.11.15
   O2 + 3-4-Dihydroxyphenylacetate -> H+ + 2-Hydroxy-5-carboxymethylmuconate-Semialdehyde  (cytosol)

3. 4 carboxy 2 hydroxymuconate 6 semialdehyde dehydrogenase, EC 1.2.1.60
   H2O + NAD+ + 2-Hydroxy-5-carboxymethylmuconate-Semialdehyde -> 2 H+ + NADH + 5-Carboxymethyl-2-hydroxymuconate  (cytosol)

4. 5 carboxy 2 oxohept 3 enedioate decarboxylation
   H+ + 5-Carboxy-2-oxohept-3-enedioate -> CO2 + 2-Hydroxyhepta-2-4-dienedioate  (cytosol)
   Genes: WP_093214191.1

Subsystem: 4 hydroxyphenylacetate catabolism